436397.5 (emmamglass/ProbioticsAndWomensHealth): Lysine biosynthesis
Organism: Streptomyces sudanensis
15 reactions and 36 genes.
The model file names no subsystems; reactions are grouped by the subsystem or pathway that their identifiers have in BiGG, VMH, KEGG or MetaCyc, so a group may be only a fragment of its pathway.
Gene identifiers with a prefix, such as srn:A4G23_04253, appear to be sequence matches in KEGG and can belong to other species.

1. (S)-2,3,4,5-tetrahydropyridine-2,6-dicarboxylate:NAD(P)+ oxidoreductase, EC 1.3.1.26
   tetrahydrodipicolinate + NAD <=> Dihydrodipicolinate + NADH + H+  (cytosol)
   Genes: srn:A4G23_04253

2. (S)-2,3,4,5-tetrahydropyridine-2,6-dicarboxylate:NAD(P)+ oxidoreductase, EC 1.3.1.26
   NADP + tetrahydrodipicolinate <=> NADPH + H+ + Dihydrodipicolinate  (cytosol)
   Genes: srn:A4G23_04253

3. Succinyl-Coa:2,3,4,5-Tetrahydropyridine-2,6-Dicarboxylate N-Succinyltransferase, EC 2.3.1.117
   H2O + Succinyl-CoA + tetrahydrodipicolinate <=> N-Succinyl-L-2-amino-6-oxopimelate + CoA  (cytosol)
   Genes: slau:SLA_1436 or srn:A4G23_01129

4. N-Succinyl-L-2,6-Diaminoheptanedioate:2-Oxoglutarate Amino-Transferase, EC 2.6.1.17
   2-Oxoglutarate + N-Succinyl-L-2,6-diaminopimelate <=> L-Glutamate + N-Succinyl-L-2-amino-6-oxopimelate  (cytosol)
   Genes: srn:A4G23_02942 or srn:A4G23_00817

5. 2-Aminoadipic Aminotransferase, EC 2.6.1.39
   2-Oxoglutarate + L-2-Aminoadipate <=> L-Glutamate + 2-Oxoadipate  (cytosol)
   Genes: ctm:Cabther_A1999 or abac:LuPra_01103 or kbs:EPA93_25850 or shy:SHJG_1715 or dfg:B0537_08985 or sti:Sthe_2225 or dml:Dmul_28110 or ppc:HMPREF9154_3180

6. N-Succinyl-LL-2,6-diaminoheptanedioate amidohydrolase, EC 3.5.1.18
   N-Succinyl-L-2,6-diaminopimelate + H2O <=> LL-2,6-Diaminopimelate + Succinate  (cytosol)
   Genes: spat:A0O21_01090 or nas:GCU68_18720 or amyc:CU254_17075 or sgg:SGGBAA2069_c18030 or hdf:AArcSl_0423 or srn:A4G23_03752

7. DAPE, EC 5.1.1.7
   LL-2,6-Diaminopimelate <=> meso-2,6-Diaminopimelate  (cytosol)
   Genes: srn:A4G23_04304

8. Udp-N-Acetylmuramoyl-L-Alanyl-D-Glutamate:(L)-Meso-2,6-Diaminoheptanedioate Gamma-Ligase (Adp-Forming), EC 6.3.2.13
   meso-2,6-Diaminopimelate + UDP-N-acetylmuramoyl-L-alanyl-D-glutamate + ATP => UDP-N-acetylmuramoyl-L-alanyl-D-gamma-glutamyl-meso-2-6-diaminopimelate + ADP + Phosphate + H+  (cytosol)
   Genes: sclf:BB341_21610

9. UDP-N-acetylmuramoyl-L-alanyl-D-glutamyl-meso-2,6-diaminopimeloyl-D-alanyl-D-alanine synthetase, EC 6.3.2.10, 6.3.2.15
   Ala-Ala + ATP + UDP-N-acetylmuramoyl-L-alanyl-D-gamma-glutamyl-meso-2-6-diaminopimelate <=> ADP + Phosphate + H+ + UDP-N-acetylmuramoyl-L-alanyl-D-glutamyl-6-carboxy-L-lysyl-D-alanyl- D-alanine  (cytosol)
   Genes: slac:SKTS_14590 or salf:SMD44_08971 or hmo:HM1_1592 or halk:CUU95_12670 or mmc:Mmcs_4665 or srn:A4G23_01277

10. DAP-decarboxylase, EC 4.1.1.20
   H+ + meso-2,6-Diaminopimelate => L-Lysine + CO2  (cytosol)
   Genes: cfn:CFAL_00280 or srn:A4G23_03944 or srn:A4G23_02090 or caer:CSV91_01285

11. N6-(L-1,3-Dicarboxypropyl)-L-Lysine:Nad+ Oxidoreductase (L-Lysine-Forming), EC 1.5.1.7
   Saccharopine + H2O + NAD <=> NADH + 2-Oxoglutarate + L-Lysine + H+  (cytosol)
   Genes: msm:MSMEG_4632

12. LysW-gamma-L-lysine carboxypeptidase, EC 3.5.1.ai
   C-terminal-gamma-L-glutamyl-L-lysine group + H2O <=> L-Lysine + C-terminal L-glutamo group(2-)  (cytosol)
   Genes: strp:F750_6906

13. LysW:L-2-aminoadipate ligase (ADP-forming), EC 6.3.2.-, 6.3.2.43
   C-terminal L-glutamo group(2-) + ATP + L-2-Aminoadipate <=> C-terminal-L-glutamyl-gamma-L-alpha-aminoadipate(3-) + ADP + Phosphate + H+  (cytosol)
   Genes: sfa:Sfla_0121

14. ATP:LysW-gamma-L-alpha-aminoadipate 6-phosphotransferase, EC 2.7.2.-, 2.7.2.a
   ATP + C-terminal-L-glutamyl-gamma-L-alpha-aminoadipate(3-) <=> C-terminal-L-glutamyl-gamma-L-alpha-aminoadipate 6-phosphate(4-) + ADP  (cytosol)
   Genes: sfa:Sfla_0119

15. LysW-gamma-L-alpha-aminoadipate 6-semialdehyde:NADP+ 6-oxidoreductase (phosphorylating), EC 1.2.1.-, 1.2.1.ag
   NADPH + H+ + C-terminal-L-glutamyl-gamma-L-alpha-aminoadipate 6-phosphate(4-) <=> C-terminal-L-glutamyl-gamma-L-alpha-aminoadipate semialdehyde(2-) + NADP + Phosphate  (cytosol)
   Genes: sfa:Sfla_0120